Corynebacterium pseudotuberculosis PAT14

Carbohydrate-active enzymes of this genome, by CAZy family (locus or protein name [GenBank protein]).
Taxonomy ID: 1719
Lineage: cellular organisms; Bacteria; Bacillati; Actinomycetota; Actinomycetes; Mycobacteriales; Corynebacteriaceae; Corynebacterium
Glycoside Hydrolases (GH) in 18 proteins; GlycosylTransferases (GT) in 27 proteins; Carbohydrate Esterases (CE) in 5 proteins; Carbohydrate-Binding Modules (CBM) in 3 proteins

GH3
  CpPAT14_03370 [QHI74648.1]
GH13
  CpPAT14_00240 [QHI74090.1]
  CpPAT14_08830 [QHI75623.1]
GH15
  CpPAT14_10245 [QHI75884.1]
GH18
  CpPAT14_03575 [QHI74682.1]
GH25
  CpPAT14_00335 [QHI75961.1]
GH32
  CpPAT14_09195 [QHI75694.1]
GH33
  CpPAT14_01970 [QHI74396.1]
GH76
  CpPAT14_03725 [QHI74706.1]
GH77
  CpPAT14_05405 (MalQ) [QHI75000.1]
GH183
  CpPAT14_00995 [QHI74222.1]
GHnc
  CpPAT14_09720 [QHI75794.1]
  CpPAT14_09565 [QHI75764.1]
  CpPAT14_10150 [QHI75871.1]
  CpPAT14_10055 [QHI75854.1]
GT2
  CpPAT14_00555 [QHI74147.1]
  CpPAT14_02530 [QHI74500.1]
  CpPAT14_08010 [QHI75475.1]
  CpPAT14_03235 [QHI74625.1]
GT4
  CpPAT14_01535 [QHI74320.1]
  CpPAT14_09185 (GlgA) [QHI75692.1]
  CpPAT14_01320 (MshA) [QHI74278.1]
  CpPAT14_05995 [QHI75103.1]
  CpPAT14_07180 [QHI75319.1]
  CpPAT14_03340 [QHI74644.1]
GT20
  CpPAT14_04260 [QHI74806.1]
GT28
  CpPAT14_06115 (MurG) [QHI75125.1]
GT35
  CpPAT14_06345 (GlgP) [QHI75169.1]
GT39
  CpPAT14_09755 [QHI75801.1]
GT51
  CpPAT14_01035 [QHI74227.1]
  CpPAT14_10285 [QHI75892.1]
GT53
  CpPAT14_00510 [QHI74139.1]
GT81
  CpPAT14_09215 [QHI75698.1]
GT85
  CpPAT14_00515 [QHI74140.1]
GT87
  CpPAT14_03940 [QHI74747.1]
  CpPAT14_03260 [QHI74630.1]
  CpPAT14_03045 [QHI75986.1]
GT89
  CpPAT14_03250 [QHI74628.1]
GT119
  CpPAT14_06110 [QHI75124.1]
  CpPAT14_00180 [QHI74080.1]
GTnc
  CpPAT14_00870 [QHI74198.1]
  CpPAT14_07105 [QHI75311.1]
CE1
  CpPAT14_03255 [QHI74629.1]
  CpPAT14_03265 [QHI74631.1]
CE9
  CpPAT14_10395 [QHI75914.1]
CE14
  CpPAT14_09280 (MshB) [QHI75711.1]
  CpPAT14_09510 (McA) [QHI75754.1]
CBM48+GH13
  CpPAT14_08835 (GlgB) [QHI75624.1]
  CpPAT14_09610 (PulA) [QHI75773.1]
  CpPAT14_06245 (GlgX) [QHI75149.1]